A KEGG organism pathway
Organism: Stenotrophomonas indicatrix (Prokaryotes > Bacteria > other Gammaproteobacteria > Stenotrophomonas)
The steps and any description are KEGG's general ones. This genome's genes are matched to them by orthology.

Genes:
dnaQ_1 (DAIF1_09120): DNA polymerase III subunit epsilon [K02342; EC 2.7.7.7]
dnaQ_2 (DAIF1_40950): DNA polymerase III subunit epsilon [K02342; EC 2.7.7.7]
dnaE (DAIF1_13340): DNA polymerase III subunit alpha [K02337; EC 2.7.7.7]
ruvB_1 (DAIF1_09250): holliday junction ATP-dependent DNA helicase RuvB [K02343; EC 2.7.7.7]
DAIF1_09470: DNA polymerase III, delta subunit [K02341; EC 2.7.7.7]
holA (DAIF1_30320): DNA polymerase III subunit delta [K02340; EC 2.7.7.7]
holC (DAIF1_05980): DNA polymerase III subunit chi [K02339; EC 2.7.7.7]
dnaN (DAIF1_00020): beta sliding clamp [K02338; EC 2.7.7.7]
dnaB_1 (DAIF1_16930): replicative DNA helicase [K02314; EC 5.6.2.3]
dnaB_2 (DAIF1_27370): replicative DNA helicase [K02314; EC 5.6.2.3]
dnaG (DAIF1_03790): DNA primase [K02316; EC 2.7.7.101]
DAIF1_10760: single-stranded DNA-binding protein [K03111]
rnhA (DAIF1_09110): ribonuclease HI [K03469; EC 3.1.26.4]
rnhB (DAIF1_13350): ribonuclease HII [K03470; EC 3.1.26.4]
polA_2 (DAIF1_40780): DNA polymerase I [K02335; EC 2.7.7.7]
ligA_1 (DAIF1_26820): DNA ligase [K01972; EC 6.5.1.2]

Name of this pathway: DNA replication - Stenotrophomonas indicatrix
KEGG pathway sinc03030
Class: Genetic Information Processing > Replication and repair

A complex network of interacting proteins and enzymes is required for DNA replication. Generally, DNA replication follows a multistep enzymatic pathway. At the DNA replication fork, a DNA helicase (DnaB or MCM complex) precedes the DNA synthetic machinery and unwinds the duplex parental DNA in cooperation with the SSB or RPA. On the leading strand, replication occurs continuously in a 5 to 3 direction, whereas on the lagging strand, DNA replication occurs discontinuously by synthesis and joining of short Okazaki fragments. In prokaryotes, the leading strand replication apparatus consists of a DNA polymerase (pol III core), a sliding clamp (beta), and a clamp loader (gamma delta complex). The DNA primase (DnaG) is needed to form RNA primers. Normally, during replication of the lagging-strand DNA template, an RNA primer is removed either by an RNase H or by the 5 to 3 exonuclease activity of DNA pol I, and the DNA ligase joins the Okazaki fragments. In eukaryotes, three DNA polymerases (alpha, delta, and epsilon) have been identified. DNA primase forms a permanent complex with DNA polymerase alpha. PCNA and RFC function as a clamp and a clamp loader. FEN 1 and RNase H1 remove the RNA from the Okazaki fragments and DNA ligase I joins the DNA.
